Organism: Parafrankia soli. Proteins placed by automatic annotation (unreviewed entries).

Member: beta-ketoacyl-[acyl-carrier-protein] synthase III (EC 2.3.1.180). Genes: fabH (BBK14_14065, A0A1S1QZ70)
  malonyl-[ACP] + acetyl-CoA + H(+) = 3-oxobutanoyl-[ACP] + CO2 + CoA [RHEA:12080]
Other members. Genes: BBK14_27765 (A0A1S1PGZ4), BBK14_17475 (A0A1S1Q1Z6), BBK14_17490 (A0A1S1Q614), acpP (BBK14_14075, A0A1S1QY05)

Pathway: fatty acid biosynthesis (lipid metabolism) in Parafrankia soli.
